Thiamine diphosphate biosynthesis in Orenia marismortui

Class: Cofactor biosynthesis. Proteins placed by automatic annotation (unreviewed entries).

Sub-pathway: thiamine phosphate from 4-amino-2-methyl-5-diphosphomethylpyrimidine and 4-methyl-5-(2-phosphoethyl)-thiazole
Step 1 of 1: thiamine phosphate synthase (EC 2.5.1.3). Genes: thiE (C7959_101198, A0A4R8HGL0)
  4-methyl-5-(2-phosphooxyethyl)-thiazole + 4-amino-2-methyl-5-(diphosphooxymethyl)pyrimidine + H(+) = thiamine phosphate + diphosphate [RHEA:22328]
  2-[(2R,5Z)-2-carboxy-4-methylthiazol-5(2H)-ylidene]ethyl phosphate + 4-amino-2-methyl-5-(diphosphooxymethyl)pyrimidine + 2 H(+) = thiamine phosphate + CO2 + diphosphate [RHEA:47844]
  2-(2-carboxy-4-methylthiazol-5-yl)ethyl phosphate + 4-amino-2-methyl-5-(diphosphooxymethyl)pyrimidine + 2 H(+) = thiamine phosphate + CO2 + diphosphate [RHEA:47848]

Not placed at a step:
Member: tRNA uracil 4-sulfurtransferase (EC 2.8.1.4). Genes: thiI (C7959_1078, A0A4R8HA78)
  [ThiI sulfur-carrier protein]-S-sulfanyl-L-cysteine + a uridine in tRNA + 2 reduced [2Fe-2S]-[ferredoxin] + ATP + H(+) = [ThiI sulfur-carrier protein]-L-cysteine + a 4-thiouridine in tRNA + 2 oxidized [2Fe-2S]-[ferredoxin] + AMP + diphosphate [RHEA:24176]
  [ThiS sulfur-carrier protein]-C-terminal Gly-Gly-AMP + S-sulfanyl-L-cysteinyl-[cysteine desulfurase] + AH2 = [ThiS sulfur-carrier protein]-C-terminal-Gly-aminoethanethioate + L-cysteinyl-[cysteine desulfurase] + A + AMP + 2 H(+) [RHEA:43340]
Member: phosphomethylpyrimidine synthase (EC 4.1.99.17). Genes: thiC (C7959_13314, A0A4V3GXK4)
  5-amino-1-(5-phospho-beta-D-ribosyl)imidazole + S-adenosyl-L-methionine = 4-amino-2-methyl-5-(phosphooxymethyl)pyrimidine + CO + 5'-deoxyadenosine + formate + L-methionine + 3 H(+) [RHEA:24840]
Member: thiazole synthase (EC 2.8.1.10). Genes: thiG (C7959_101195, A0A4R8HRT1)
  [ThiS sulfur-carrier protein]-C-terminal-Gly-aminoethanethioate + 2-iminoacetate + 1-deoxy-D-xylulose 5-phosphate = [ThiS sulfur-carrier protein]-C-terminal Gly-Gly + 2-[(2R,5Z)-2-carboxy-4-methylthiazol-5(2H)-ylidene]ethyl phosphate + 2 H2O + H(+) [RHEA:26297]
